Pathway: Pyruvate metabolism - Acidilobus saccharovorans
KEGG pathway asc00620
Organism: Acidilobus saccharovorans (Prokaryotes > Archaea > Thermoproteota > Acidilobus)
Genes are placed on KEGG's reference pathway by orthology. The organism may not use every step.
Class: Metabolism > Carbohydrate metabolism

## Reactions
  Pyruvate <=> Acetyl-CoA. 2 Reduced ferredoxin + Acetyl-CoA + CO2 + 2 H+ <=> 2 Oxidized ferredoxin + Pyruvate + CoA (R01196, EC 1.2.7.1, 1.2.7.11). Catalysed by pyruvate ferredoxin oxidoreductase alpha subunit: ASAC_0098, ASAC_1054; pyruvate ferredoxin oxidoreductase beta subunit: ASAC_0099, ASAC_1053; pyruvate ferredoxin oxidoreductase delta subunit: ASAC_0097, ASAC_1055; pyruvate ferredoxin oxidoreductase gamma subunit: ASAC_0096, ASAC_1056; 2-oxoglutarate/2-oxoacid ferredoxin oxidoreductase subunit alpha: ASAC_0875, ASAC_1291; 2-oxoglutarate/2-oxoacid ferredoxin oxidoreductase subunit beta: ASAC_0874, ASAC_1292.
  Enzyme N6-(dihydrolipoyl)lysine <=> Enzyme N6-(lipoyl)lysine. Enzyme N6-(dihydrolipoyl)lysine + NAD+ <=> Enzyme N6-(lipoyl)lysine + NADH + H+ (R07618, EC 1.8.1.4). Catalysed by dihydrolipoyl dehydrogenase: ASAC_1063, ASAC_1371.
  Pyruvate <=> Phosphoenolpyruvate. ATP + Pyruvate + Orthophosphate <=> AMP + Phosphoenolpyruvate + Diphosphate (R00206, EC 2.7.9.1). Catalysed by pyruvate, orthophosphate dikinase: ASAC_0739.
  Oxaloacetate <=> (S)-Malate. (S)-Malate + NAD+ <=> Oxaloacetate + NADH + H+ (R00342, EC 1.1.1.37). Catalysed by malate dehydrogenase: ASAC_0288.
  Phosphoenolpyruvate => Pyruvate. ATP + Pyruvate <=> ADP + Phosphoenolpyruvate (R00200, EC 2.7.1.40). Catalysed by pyruvate kinase: ASAC_0880.
  Acetyl phosphate => Acetate. Acetyl phosphate + H2O <=> Acetate + Orthophosphate (R00317, EC 3.6.1.7). Catalysed by acylphosphatase: ASAC_0791.
  Acetate <=> Acetyl-CoA. ATP + Acetate + CoA <=> ADP + Acetyl-CoA + Orthophosphate (R00229, EC 6.2.1.13). Catalysed by acetate---CoA ligase (ADP-forming): ASAC_1210.
  Acetate <=> Acetyl adenylate. ATP + Acetate <=> Diphosphate + Acetyl adenylate (R00316, EC 6.2.1.1). Catalysed by acetyl-CoA synthetase: ASAC_0597, ASAC_0539, ASAC_0997, ASAC_1260.
  Acetyl adenylate <=> Acetyl-CoA. Acetyl adenylate + CoA <=> AMP + Acetyl-CoA (R00236, EC 6.2.1.1). Catalysed by acetyl-CoA synthetase: ASAC_0597, ASAC_0539, ASAC_0997, ASAC_1260.
  Acetyl-CoA => Acetoacetyl-CoA. 2 Acetyl-CoA <=> CoA + Acetoacetyl-CoA (R00238, EC 2.3.1.9). Catalysed by acetyl-CoA C-acetyltransferase: ASAC_0026, ASAC_0321, ASAC_1036, ASAC_1261, ASAC_1262.
  (S)-Malate <=> Pyruvate. (S)-Malate + NAD+ <=> Pyruvate + CO2 + NADH + H+ (R00214, EC 1.1.1.38). Catalysed by malate dehydrogenase (oxaloacetate-decarboxylating): ASAC_0512, ASAC_0978.
  Acetyl-CoA <=> Acetate. Acetyl-CoA + Propanoate <=> Acetate + Propanoyl-CoA (R00928, EC 2.8.3.1). Catalysed by propionate CoA-transferase: ASAC_0546.
  Phosphoenolpyruvate => Pyruvate. Nucleoside triphosphate + Pyruvate <=> NDP + Phosphoenolpyruvate (R02320, EC 2.7.1.40). Catalysed by pyruvate kinase: ASAC_0880.
  (S)-Malate <=> Fumarate. (S)-Malate <=> Fumarate + H2O (R01082, EC 4.2.1.2). Catalysed by fumarate hydratase subunit alpha: ASAC_1277; fumarate hydratase subunit beta: ASAC_1278; fumarate hydratase, class II: ASAC_0537.
  (R)-S-Lactoylglutathione => (R)-Lactate. (R)-S-Lactoylglutathione + H2O <=> Glutathione + (R)-Lactate (R01736, EC 3.1.2.6). Catalysed by hydroxyacylglutathione hydrolase: ASAC_0759.

## Compounds on the reference map, across all species
Pyruvate; Acetyl-CoA; Acetate; Oxaloacetate; Succinate; Formate; Thiamin diphosphate; Phosphoenolpyruvate; Malonyl-CoA; Acetaldehyde; Fumarate; (S)-Malate; (S)-Lactate; Acetyl phosphate; (R)-Lactate; Acetoacetyl-CoA; (S)-Lactaldehyde; Ethanol; Methylglyoxal; (R)-Lactaldehyde; (R)-2-Hydroxybutane-1,2,4-tricarboxylate; (R)-2-Ethylmalate; alpha-Isopropylmalate; Acetylenedicarboxylate; (R)-S-Lactoylglutathione; 2-Hydroxyethylenedicarboxylate; 2-(alpha-Hydroxyethyl)thiamine diphosphate; Acetyl adenylate; 2-Propylmalate; Enzyme N6-(lipoyl)lysine; Enzyme N6-(dihydrolipoyl)lysine; [Dihydrolipoyllysine-residue acetyltransferase] S-acetyldihydrolipoyllysine

## Modules complete in this genome
  Pyruvate oxidation, pyruvate => acetyl-CoA (M00307)

## Related pathways
  Glycolysis / Gluconeogenesis; Citrate cycle (TCA cycle); Fatty acid biosynthesis; Alanine, aspartate and glutamate metabolism; Glycine, serine and threonine metabolism; Valine, leucine and isoleucine biosynthesis; Lysine biosynthesis; Glyoxylate and dicarboxylate metabolism; Propanoate metabolism; Butanoate metabolism; Nicotinate and nicotinamide metabolism
